Carbohydrate metabolism > starch metabolism > degradation > maltose metabolism > cytosolic glucanotransferase (DPE2)
Tarenaya hassleriana, MapMan bin assignment (PLAZA 5.0)

Identifier: 3.2.3.5.1
Parent bin: Carbohydrate metabolism > starch metabolism > degradation > maltose metabolism

Genes assigned to this bin (1):
- THA.LOC104803226
